KEGG_TRANSLATION_INITIATION_FACTOR_3_SUBUNIT_I
Populus trichocarpa, PlantGSEA

translation initiation factor 3 subunit I

Genes (1):
Potri.008G141400
